EMBL GEMs Saccharophagus degradans 2 40: Folate Metabolism
Organism: Saccharophagus degradans 2 40
11 reactions and 14 genes.
The model file names no subsystems; reactions are grouped by the subsystem or pathway that their identifiers have in BiGG, VMH, KEGG or MetaCyc, so a group may be only a fragment of its pathway.

reaction | equation | compartment | EC | gene rule | PMID
AKP1: Alkaline phosphatase  Dihydroneopterin | 2-Amino-4-hydroxy-6-(erythro-1,2,3-trihydroxypropyl)dihydropteridine triphosphate + 3 H2O => Dihydroneopterin + 2 H+ + 3 Phosphate | cytosol | 3.1.3.1 | WP_011467138.1 | -
GCALDD: Glycolaldehyde dehydrogenase | Glycolaldehyde + H2O + NAD+ => Glycolate + 2 H+ + NADH | cytosol | 1.2.1.21 | WP_011469122.1 | -
HPPK: 2-amino-4-hydroxy-6-hydroxymethyldihydropteridine diphosphokinase | ATP + 2 Amino 4 hydroxy 6 hydroxymethyl 7 8 dihydropteridine => AMP + H+ + 2 Amino 4 hydroxy 6 hydroxymethyl 7 8 dihydropteridine diphosphate | cytosol | - | WP_011467207.1 or WP_011469848.1 | -
FOLD3: Dihydropteroate synthase | 4-Aminobenzoate + 2 Amino 4 hydroxy 6 hydroxymethyl 7 8 dihydropteridine diphosphate => Dihydropteroate + Diphosphate | cytosol | 2.5.1.15 | WP_011469196.1 | -
FOMETRi: Aminomethyltransferase | 5-Formyltetrahydrofolate + H+ => H2O + 5,10-Methenyltetrahydrofolate | cytosol | 2.1.2.10 | WP_011469987.1 | -
MTHFC: Methenyltetrahydrofolate cyclohydrolase | H2O + 5,10-Methenyltetrahydrofolate <=> 10-Formyltetrahydrofolate + H+ | cytosol | 3.5.4.9 | WP_011468398.1 | -
FTHFD: Formyltetrahydrofolate deformylase | 10-Formyltetrahydrofolate + H2O => Formate + H+ + 5,6,7,8-Tetrahydrofolate | cytosol | 3.5.1.10 | WP_011468853.1 | -
GLYCL: Glycine Cleavage System | Glycine + NAD+ + 5,6,7,8-Tetrahydrofolate => CO2 + 5,10-Methylenetetrahydrofolate + NADH + Ammonium | cytosol | 2.1.2.10 | WP_011466826.1 and WP_011466827.1 and WP_011468582.1 and WP_011468953.1 | -
MTHFD: Methylenetetrahydrofolate dehydrogenase (NADP) | 5,10-Methylenetetrahydrofolate + NADP+ <=> 5,10-Methenyltetrahydrofolate + NADPH | cytosol | 1.5.1.5 | WP_011468398.1 | -
THFAT: Tetrahydrofolate aminomethyltransferase | H2O + 5,10-Methenyltetrahydrofolate => 5-Formyltetrahydrofolate + H+ | cytosol | 2.1.2.10 | WP_011466905.1 | -
MTHFR3: 5 10 methylenetetrahydrofolatereductase  NADPH | 2 H+ + 5,10-Methylenetetrahydrofolate + NADPH => 5-Methyltetrahydrofolate + NADP+ | cytosol | 1.5.1.20 | WP_011466953.1 | -

Genes: WP_011467138.1, WP_011469196.1, WP_011469987.1, WP_011468853.1, WP_011469122.1, WP_011466826.1, WP_011466827.1, WP_011468582.1, WP_011468953.1, WP_011467207.1, WP_011469848.1, WP_011468398.1, WP_011466953.1, WP_011466905.1